# Multi-process regulation > circadian clock system > evening element regulation > Evening Complex (EC) > component ELF3

Organism: Carpinus fangiana
Source: MapMan bin assignment (PLAZA 5.0)

Genes assigned to this bin (1):
- Cfa017922

Identifier: 27.1.6.3.2
Parent bin: Multi-process regulation > circadian clock system > evening element regulation > Evening Complex (EC)
